Gut microbiome atlas model msp_0292: Tryptophan metabolism
Organism: unclassified Lachnospiraceae (metagenomic species pangenome msp_0292)
9 reactions.
The model file names no subsystems; reactions are grouped by the subsystem or pathway that their identifiers have in BiGG, VMH, KEGG or MetaCyc, so a group may be only a fragment of its pathway.

- H2O + Formylanthranilate <-> Formate + H+ + Anthranilate in the cytosol. N-Formylanthranilate amidohydrolase (EC 3.5.1.9), no gene assigned.
- H2O + N-Formylkynurenine <-> Formate + H+ + L-Kynurenine in the cytosol. N-Formyl-L-kynurenine amidohydrolase (EC 3.5.1.9), no gene assigned.
- H2O + 5-Hydroxy-N-formylkynurenine <-> Formate + H+ + 5-Hydroxykynurenine in the cytosol. Aryl-formylamine amidohydrolase (EC 3.5.1.9), no gene assigned.
- H2O + O2 + Tryptamine -> NH3 + H2O2 + Indoleacetaldehyde in the cytosol. Tryptamine:oxygen oxidoreductase(deaminating)(flavin-containing) (EC 1.4.3.4, 1.4.3.6, 1.4.3.22), no gene assigned.
- H2O + NAD + Indoleacetaldehyde -> NADH + 2 H+ + Indoleacetate in the cytosol. Indole-3-acetaldehyde:NAD+ oxidoreductase (EC 1.2.1.3), no gene assigned.
- H2O + O2 + Serotonin -> NH3 + H2O2 + 5-Hydroxyindoleacetaldehyde in the cytosol. 5-Hydroxytryptamine:oxygen (EC 1.4.3.4), no gene assigned.
- H2O + NAD + 5-Hydroxyindoleacetaldehyde -> NADH + 2 H+ + 5-Hydroxyindoleacetate in the cytosol. 5-Hydroxyindoleacetaldehyde:NAD+ oxidoreductase (EC 1.2.1.3), no gene assigned.
- O2 + 3-Hydroxykynurenamine -> NH3 + H2O2 + Quinoline-4,8-diol in the cytosol. 3-Hydroxykynurenamine:oxygen (EC 1.4.3.4), no gene assigned.
- O2 + 5-Hydroxykynurenamine -> NH3 + H2O2 + Quinoline-4,6-diol in the cytosol. 5-Hydroxykynurenamine:oxygen (EC 1.4.3.4), no gene assigned.